# Phenazine biosynthesis - Algihabitans albus
KEGG pathway aalu00405
Organism: Algihabitans albus (Prokaryotes > Bacteria > Alphaproteobacteria > Algihabitans)
Projected from a reference pathway through KEGG orthologs, so not all of it need apply to this organism.
Only part of this genome's gene assignments is listed here.
Class: Metabolism > Biosynthesis of other secondary metabolites

Reactions:
  Chorismate => Anthranilate. Chorismate + L-Glutamine <=> Anthranilate + Pyruvate + L-Glutamate (R00986, EC 4.1.3.27). Catalysed by anthranilate synthase component I: trpE (ABWI00_04800); anthranilate synthase component II: ABWI00_06505.
